Galactose metabolism in Thalassiosira pseudonana

Class: Carbohydrate metabolism. Proteins placed by automatic annotation (unreviewed entries).

Member: UDP-glucose 4-epimerase (EC 5.1.3.2). Genes: GALE1 (THAPS_35532, B5YNV2), GALE2 (THAPSDRAFT_40675, B8C282)
  UDP-alpha-D-glucose = UDP-alpha-D-galactose [RHEA:22168]
